Beta oxidation of branched-chain fatty acids (mitochondrial) in Mus caroli
Subsystem of 10089 (GEMsforTrophicLevels), a genome-scale metabolic model of Mus caroli. It holds 13 reactions and 10 genes.

1. Medium-Chain Acyl Coenzyme A Dehydrogenase, EC 1.3.8.7, 1.3.8.8
   4(R),8-dimethyl-nonanoyl-CoA + FAD → 4(R),8-dimethyl-trans-2-nonenoyl-CoA + FADH2  (mitochondria)
   Genes: Acadl or Acadm
   Evidence: PMID 10407780, 9819701, 9469587

2. HMR_3523, EC 4.2.1.17
   4(R),8-dimethyl-trans-2-nonenoyl-CoA + H2O → 3(S)-hydroxy-4(R),8-dimethyl-nonanoyl-CoA  (mitochondria)
   Genes: Ehhadh and Hadha and Echs1
   Evidence: PMID 10407780, 9819701, 9469587

3. HMR_3524, EC 1.1.1.35, 1.1.1.211
   3(S)-hydroxy-4(R),8-dimethyl-nonanoyl-CoA + NAD+ → 3-oxo-4(R),8-dimethyl-nonanoyl-CoA + H+ + NADH  (mitochondria)
   Genes: Hadh and Hadha and Hsd17b10
   Evidence: PMID 10407780, 9819701, 9469587

4. HMR_3525, EC 2.3.1.16, 1.1.1.211
   3-oxo-4(R),8-dimethyl-nonanoyl-CoA + CoA → 2(R),6-dimethyl-heptanoyl-CoA + acetyl-CoA  (mitochondria)
   Genes: Acaa2 and Hadha and Hadhb
   Evidence: PMID 10407780, 9819701, 9469587

5. HMR_3526, EC 5.1.99.4
   2(R),6-dimethyl-heptanoyl-CoA → 2(S),6-dimethyl-heptanoyl-CoA  (mitochondria)
   Genes: Amacr
   Evidence: PMID 10407780, 9819701, 9469587

6. HMR_3527, EC 1.3.8.7, 1.3.8.8
   2(S),6-dimethyl-heptanoyl-CoA + FAD → 2,6-dimethyl-trans-2-heptenoyl-CoA + FADH2  (mitochondria)
   Genes: Acadl or Acadm
   Evidence: PMID 10407780, 9819701, 9469587

7. HMR_3528, EC 4.2.1.17
   2,6-dimethyl-trans-2-heptenoyl-CoA + H2O → 3(S)-hydroxy-2(S),6-dimethyl-heptanoyl-CoA  (mitochondria)
   Genes: Ehhadh and Hadha and Echs1
   Evidence: PMID 9469587, 10407780, 9819701

8. HMR_3529, EC 1.1.1.35, 1.1.1.211
   3(S)-hydroxy-2(S),6-dimethyl-heptanoyl-CoA + NAD+ → 3-oxo-(2S)-methylisocapryloyl-CoA + H+ + NADH  (mitochondria)
   Genes: Hadh and Hadha and Hsd17b10
   Evidence: PMID 10407780, 9819701, 9469587

9. HMR_3530, EC 2.3.1.16, 1.1.1.211
   3-oxo-(2S)-methylisocapryloyl-CoA + CoA → 4-methyl-pentanoyl-CoA + propanoyl-CoA  (mitochondria)
   Genes: Acaa2 and Hadha and Hadhb
   Evidence: PMID 10407780, 9819701, 9469587

10. HMR_3531, EC 1.3.8.7, 1.3.8.8
   4-methyl-pentanoyl-CoA + FAD → 4-methyl-trans-2-pentenoyl-CoA + FADH2  (mitochondria)
   Genes: Acadl or Acadm
   Evidence: PMID 9469587, 9819701, 10407780

11. HMR_3532, EC 4.2.1.17
   4-methyl-trans-2-pentenoyl-CoA + H2O → 3(S)-hydroxy-4-methyl-pentanoyl-CoA  (mitochondria)
   Genes: Ehhadh and Hadha and Echs1
   Evidence: PMID 10407780, 9819701, 9469587

12. HMR_3533, EC 1.1.1.35, 1.1.1.211
   3(S)-hydroxy-4-methyl-pentanoyl-CoA + NAD+ → 3-oxo-4-methyl-pentanoyl-CoA + H+ + NADH  (mitochondria)
   Genes: Hadh and Hadha and Hsd17b10
   Evidence: PMID 10407780, 9819701, 9469587

13. HMR_3534, EC 2.3.1.16, 1.1.1.211
   3-oxo-4-methyl-pentanoyl-CoA + CoA → acetyl-CoA + isobutyryl-CoA  (mitochondria)
   Genes: Acaa2 and Hadha and Hadhb
   Evidence: PMID 10407780, 9819701, 9469587

Genes: Acadl, Acadm, Ehhadh, Hadha, Echs1, Hadh, Hsd17b10, Acaa2, Hadhb, Amacr